Lipid metabolism > sphingolipid biosynthesis > glycosylinositol phosphorylceramide (GIPC) biosynthesis > GIPC mannosyltransferase (GMT1)
Oryza sativa ssp. indica, MapMan bin assignment (PLAZA 5.0)

Identifier: 5.4.14.3
Parent bin: Lipid metabolism > sphingolipid biosynthesis > glycosylinositol phosphorylceramide (GIPC) biosynthesis

Genes assigned to this bin (1):
- OsR498G0613272700.01
